Transport, Inner Membrane in Corynebacterium aquilae DSM 44791 S 613
Subsystem of EMBL GEMs Corynebacterium aquilae DSM 44791 S 613, a genome-scale metabolic model of Corynebacterium aquilae DSM 44791 S 613. It holds 79 reactions and 38 genes.
The model file names no subsystems; reactions are grouped by the subsystem or pathway that their identifiers have in BiGG, VMH, KEGG or MetaCyc, so a group may be only a fragment of its pathway.

1. 2-Acyl-sn-glycero-3-phosphoethanolamine (n-C12:0) transporter via facilitated diffusion (periplasm) (2AGPE120tipp)
   2-Acyl-sn-glycero-3-phosphoethanolamine (n-C12:0) [periplasm] → 2-Acyl-sn-glycero-3-phosphoethanolamine (n-C12:0) [cytosol]

2. 2-Acyl-sn-glycero-3-phosphoethanolamine (n-C14:0) transporter via facilitated diffusion (periplasm) (2AGPE140tipp)
   2-Acyl-sn-glycero-3-phosphoethanolamine (n-C14:0) [periplasm] → 2-Acyl-sn-glycero-3-phosphoethanolamine (n-C14:0) [cytosol]

3. 2-Acyl-sn-glycero-3-phosphoethanolamine (n-C14:1) transporter via facilitated diffusion (periplasm) (2AGPE141tipp)
   2-Acyl-sn-glycero-3-phosphoethanolamine (n-C14:1) [periplasm] → 2-Acyl-sn-glycero-3-phosphoethanolamine (n-C14:1) [cytosol]

4. 2-Acyl-sn-glycero-3-phosphoethanolamine (n-C16:0) transporter via facilitated diffusion (periplasm) (2AGPE160tipp)
   2-Acyl-sn-glycero-3-phosphoethanolamine (n-C16:0) [periplasm] → 2-Acyl-sn-glycero-3-phosphoethanolamine (n-C16:0) [cytosol]

5. 2-Acyl-sn-glycero-3-phosphoethanolamine (n-C16:1) transporter via facilitated diffusion (periplasm) (2AGPE161tipp)
   2-Acyl-sn-glycero-3-phosphoethanolamine (n-C16:1) [periplasm] → 2-Acyl-sn-glycero-3-phosphoethanolamine (n-C16:1) [cytosol]

6. 2-Acyl-sn-glycero-3-phosphoethanolamine (n-C18:0) transporter via facilitated diffusion (periplasm) (2AGPE180tipp)
   2-Acyl-sn-glycero-3-phosphoethanolamine (n-C18:0) [periplasm] → 2-Acyl-sn-glycero-3-phosphoethanolamine (n-C18:0) [cytosol]

7. 2-Acyl-sn-glycero-3-phosphoethanolamine (n-C18:1) transporter via facilitated diffusion (periplasm) (2AGPE181tipp)
   2-Acyl-sn-glycero-3-phosphoethanolamine (n-C18:1) [periplasm] → 2-Acyl-sn-glycero-3-phosphoethanolamine (n-C18:1) [cytosol]

8. 2-Acyl-sn-glycero-3-phosphoglycerol (n-C14:0) transporter via facilitated diffusion (periplasm) (2AGPG140tipp)
   2-Acyl-sn-glycero-3-phosphoglycerol (n-C14:0) [periplasm] → 2-Acyl-sn-glycero-3-phosphoglycerol (n-C14:0) [cytosol]

9. 2-Acyl-sn-glycero-3-phosphoglycerol (n-C14:1) transporter via facilitated diffusion (periplasm) (2AGPG141tipp)
   2-Acyl-sn-glycero-3-phosphoglycerol (n-C14:1) [periplasm] → 2-Acyl-sn-glycero-3-phosphoglycerol (n-C14:1) [cytosol]

10. 2-Acyl-sn-glycero-3-phosphoglycerol (n-C16:0) transporter via facilitated diffusion (periplasm) (2AGPG160tipp)
   2-Acyl-sn-glycero-3-phosphoglycerol (n-C16:0) [periplasm] → 2-Acyl-sn-glycero-3-phosphoglycerol (n-C16:0) [cytosol]

11. 2-Acyl-sn-glycero-3-phosphoglycerol (n-C16:1) transporter via facilitated diffusion (periplasm) (2AGPG161tipp)
   2-Acyl-sn-glycero-3-phosphoglycerol (n-C16:1) [periplasm] → 2-Acyl-sn-glycero-3-phosphoglycerol (n-C16:1) [cytosol]

12. 2-Acyl-sn-glycero-3-phosphoglycerol (n-C18:0) transporter via facilitated diffusion (periplasm) (2AGPG180tipp)
   2-Acyl-sn-glycero-3-phosphoglycerol (n-C18:0) [periplasm] → 2-Acyl-sn-glycero-3-phosphoglycerol (n-C18:0) [cytosol]

13. 4-hydroxybenzoaldehyde transport in via proton symport  (periplasm) (4HBALDt2pp)
   H+ [periplasm] + 4-Hydroxybenzaldehyde [periplasm] → H+ [cytosol] + 4-Hydroxybenzaldehyde [cytosol]

14. 4 hydroxyphenylacetate transport in via proton symport periplasm (4HOXPACt2pp)
   H+ [periplasm] + 4-Hydroxyphenylacetate [periplasm] → H+ [cytosol] + 4-Hydroxyphenylacetate [cytosol]
   Genes: WP_075727936.1

15. 4-aminobutyrate transport in via proton symport (periplasm) (ABUTt2pp)
   4-Aminobutanoate [periplasm] + H+ [periplasm] → 4-Aminobutanoate [cytosol] + H+ [cytosol]
   Genes: WP_075725634.1

16. N-acetylneuraminate proton symport (periplasm) (ACNAMt2pp)
   N-Acetylneuraminate [periplasm] + H+ [periplasm] → N-Acetylneuraminate [cytosol] + H+ [cytosol]
   Genes: WP_075728541.1

17. Na+/Acetate symport (periplasm) (ACt4pp)
   Acetate [periplasm] + Sodium [periplasm] ⇌ Acetate [cytosol] + Sodium [cytosol]
   Genes: WP_075725281.1

18. L-aspartate transport in via proton symport (periplasm) (ASPt2pp)
   L-Aspartate [periplasm] + H+ [periplasm] → L-Aspartate [cytosol] + H+ [cytosol]
   Genes: WP_084562956.1

19. Benzaldehyde transport in via proton symport (periplasm) (BZALt2pp)
   H+ [periplasm] + Benzaldehyde [periplasm] → H+ [cytosol] + Benzaldehyde [cytosol]

20. Calcium transport via ABC system (periplasm) (CA2abcpp), EC 3.6.3.8
   ATP [cytosol] + H2O [cytosol] + Calcium [periplasm] → ADP [cytosol] + Calcium [cytosol] + H+ [cytosol] + Phosphate [cytosol]
   Genes: WP_075725277.1

21. Catechol transport via diffusion   periplasm (CATECHOLtpp)
   Catechol [periplasm] ⇌ Catechol [cytosol]

22. L-Cysteinylglycine (Cys-Gly) transport via ABC system (periplasm) (CGLYabcpp)
   ATP [cytosol] + H2O [cytosol] + Cys-Gly [periplasm] → ADP [cytosol] + Cys-Gly [cytosol] + H+ [cytosol] + Phosphate [cytosol]
   Genes: WP_075726577.1 and WP_075726582.1 and WP_084562898.1 and WP_084562976.1 and WP_084563217.1

23. Choline transport via proton symport (periplasm) (CHLt2pp)
   Choline [periplasm] + H+ [periplasm] → Choline [cytosol] + H+ [cytosol]
   Genes: WP_084562974.1

24. D-carnitine outward transport (H+ antiport) (CRNDt2rpp)
   D-Carnitine [periplasm] + H+ [periplasm] ⇌ D-Carnitine [cytosol] + H+ [cytosol]
   Genes: WP_075728336.1

25. L-carnitine outward transport (H+ antiport) (CRNt2rpp)
   L-Carnitine [periplasm] + H+ [periplasm] ⇌ L-Carnitine [cytosol] + H+ [cytosol]
   Genes: WP_075728336.1

26. D-lactate transport via proton symport (periplasm) (D_LACt2pp)
   H+ [periplasm] + D-Lactate [periplasm] ⇌ H+ [cytosol] + D-Lactate [cytosol]
   Genes: WP_075725746.1

27. Iron (III) transport via ABC system (GTP) (periplasm) (FE3Gabcpp)
   GTP [cytosol] + H2O [cytosol] + Fe3+ [periplasm] → Fe3+ [cytosol] + GDP [cytosol] + H+ [cytosol] + Phosphate [cytosol]
   Genes: WP_075726990.1

28. Enterochelin transport2 via ABC system periplasm (FEENTER2tpp)
   ATP [cytosol] + Enterochelin [cytosol] + H2O [cytosol] → ADP [cytosol] + H+ [cytosol] + Phosphate [cytosol] + Enterochelin [periplasm]
   Genes: WP_075728392.1

29. L-glutamate transport via proton symport, reversible (periplasm) (GLUt2rpp)
   L-Glutamate [periplasm] + H+ [periplasm] ⇌ L-Glutamate [cytosol] + H+ [cytosol]
   Genes: WP_084562956.1

30. Glycerol-3-phosphate : phosphate antiporter (periplasm) (GLYC3Pt6pp)
   Phosphate [cytosol] + Glycerol 3-phosphate [periplasm] → Glycerol 3-phosphate [cytosol] + Phosphate [periplasm]
   Genes: WP_075724303.1

31. Glycolate transport via proton symport, reversible (periplasm) (GLYCLTt2rpp)
   Glycolate [periplasm] + H+ [periplasm] ⇌ Glycolate [cytosol] + H+ [cytosol]
   Genes: WP_075725746.1

32. Glycolate transport via sodium symport (periplasm) (GLYCLTt4pp)
   Glycolate [periplasm] + Sodium [periplasm] → Glycolate [cytosol] + Sodium [cytosol]
   Genes: WP_075725281.1

33. H2O transport via diffusion (periplasm) (H2Otpp)
   H2O [periplasm] ⇌ H2O [cytosol]
   Genes: none (spontaneous)

34. H2s transport (periplasm) (H2St1pp)
   Hydrogen sulfide [cytosol] → Hydrogen sulfide [periplasm]
   Genes: none (spontaneous)

35. Hydrogen transport diffusion (periplasm) (H2tpp)
   H2 [periplasm] ⇌ H2 [cytosol]
   Genes: none (spontaneous)

36. L-histidine transport via ABC system (periplasm) (HISabcpp), EC 3.6.3.21
   ATP [cytosol] + H2O [cytosol] + L-Histidine [periplasm] → ADP [cytosol] + H+ [cytosol] + L-Histidine [cytosol] + Phosphate [cytosol]
   Genes: WP_075725956.1 and WP_075725958.1

37. 3-(3-hydroxyphenyl)propionate transport via proton symport, reversible (periplasm) (HPPPNt2rpp)
   3-(3-hydroxy-phenyl)propionate [periplasm] + H+ [periplasm] ⇌ 3-(3-hydroxy-phenyl)propionate [cytosol] + H+ [cytosol]
   Genes: WP_075725228.1

38. Na+/myo-inositol symporter (periplasm) (INOSTt4pp)
   Myo-Inositol [periplasm] + Sodium [periplasm] → Myo-Inositol [cytosol] + Sodium [cytosol]
   Genes: WP_075725998.1

39. L-lactate reversible transport via proton symport (periplasm) (L_LACt2rpp)
   H+ [periplasm] + L-Lactate [periplasm] ⇌ H+ [cytosol] + L-Lactate [cytosol]
   Genes: WP_075725746.1

40. Phenylacetic acid transport via sodium symport MSF (PACt3)
   Sodium [periplasm] + Phenylacetic acid [periplasm] ⇌ Sodium [cytosol] + Phenylacetic acid [cytosol]
   Genes: WP_075725281.1

41. Phosphatidylethanolamine transport via ABC system (n-C12:0, periplasm) (PE120abcpp)
   ATP [cytosol] + H2O [cytosol] + Phosphatidylethanolamine (didodecanoyl, n-C12:0) [cytosol] → ADP [cytosol] + H+ [cytosol] + Phosphate [cytosol] + Phosphatidylethanolamine (didodecanoyl, n-C12:0) [periplasm]
   Genes: WP_075724153.1 or WP_084562611.1 or WP_084563178.1

42. Phosphatidylethanolamine transport via ABC system (n-C14:0, periplasm) (PE140abcpp)
   ATP [cytosol] + H2O [cytosol] + Phosphatidylethanolamine (ditetradecanoyl, n-C14:0) [cytosol] → ADP [cytosol] + H+ [cytosol] + Phosphate [cytosol] + Phosphatidylethanolamine (ditetradecanoyl, n-C14:0) [periplasm]
   Genes: WP_084562611.1 or WP_084563178.1

43. Phosphatidylethanolamine transport via ABC system (n-C14:1, periplasm) (PE141abcpp)
   ATP [cytosol] + H2O [cytosol] + Phosphatidylethanolamine (ditetradec-7-enoyl, n-C14:1) [cytosol] → ADP [cytosol] + H+ [cytosol] + Phosphate [cytosol] + Phosphatidylethanolamine (ditetradec-7-enoyl, n-C14:1) [periplasm]
   Genes: WP_084562611.1 or WP_084563178.1

44. Phosphatidylethanolamine transport via ABC system (n-C16:0, periplasm) (PE160abcpp)
   ATP [cytosol] + H2O [cytosol] + Phosphatidylethanolamine (dihexadecanoyl, n-C16:0) [cytosol] → ADP [cytosol] + H+ [cytosol] + Phosphate [cytosol] + Phosphatidylethanolamine (dihexadecanoyl, n-C16:0) [periplasm]
   Genes: WP_075724153.1 or WP_084562611.1 or WP_084563178.1

45. Phosphatidylethanolamine transport via ABC system (n-C16:1, periplasm) (PE161abcpp)
   ATP [cytosol] + H2O [cytosol] + Phosphatidylethanolamine (dihexadec-9enoyl, n-C16:1) [cytosol] → ADP [cytosol] + H+ [cytosol] + Phosphate [cytosol] + Phosphatidylethanolamine (dihexadec-9enoyl, n-C16:1) [periplasm]
   Genes: WP_075724153.1 or WP_084562611.1 or WP_084563178.1

46. Phosphatidylethanolamine transport via ABC system (n-C18:0, periplasm) (PE180abcpp)
   ATP [cytosol] + H2O [cytosol] + Phosphatidylethanolamine (dioctadecanoyl, n-C18:0) [cytosol] → ADP [cytosol] + H+ [cytosol] + Phosphate [cytosol] + Phosphatidylethanolamine (dioctadecanoyl, n-C18:0) [periplasm]
   Genes: WP_075724153.1 or WP_084562611.1 or WP_084563178.1

47. Phosphatidylethanolamine transport via ABC system (n-C18:1, periplasm) (PE181abcpp)
   ATP [cytosol] + H2O [cytosol] + Phosphatidylethanolamine (dioctadec-11-enoyl, n-C18:1) [cytosol] → ADP [cytosol] + H+ [cytosol] + Phosphate [cytosol] + Phosphatidylethanolamine (dioctadec-11-enoyl, n-C18:1) [periplasm]
   Genes: WP_075724153.1 or WP_084562611.1 or WP_084563178.1

48. Phosphatidylglycerol transport via ABC system (n-C14:0, periplasm) (PG140abcpp)
   ATP [cytosol] + H2O [cytosol] + Phosphatidylglycerol (ditetradecanoyl, n-C14:0) [cytosol] → ADP [cytosol] + H+ [cytosol] + Phosphate [cytosol] + Phosphatidylglycerol (ditetradecanoyl, n-C14:0) [periplasm]
   Genes: WP_084562611.1 or WP_084563178.1

49. Phosphatidylglycerol transport via ABC system (n-C14:1, periplasm) (PG141abcpp)
   ATP [cytosol] + H2O [cytosol] + Phosphatidylglycerol (ditetradec-7-enoyl, n-C14:1) [cytosol] → ADP [cytosol] + H+ [cytosol] + Phosphate [cytosol] + Phosphatidylglycerol (ditetradec-7-enoyl, n-C14:1) [periplasm]
   Genes: WP_084562611.1 or WP_084563178.1

50. Phosphatidylglycerol transport via ABC system (n-C16:0, periplasm) (PG160abcpp)
   ATP [cytosol] + H2O [cytosol] + Phosphatidylglycerol (dihexadecanoyl, n-C16:0) [cytosol] → ADP [cytosol] + H+ [cytosol] + Phosphate [cytosol] + Phosphatidylglycerol (dihexadecanoyl, n-C16:0) [periplasm]
   Genes: WP_084562611.1 or WP_084563178.1

51. Phosphatidylglycerol transport via ABC system (n-C16:1, periplasm) (PG161abcpp)
   ATP [cytosol] + H2O [cytosol] + Phosphatidylglycerol (dihexadec-9-enoyl, n-C16:1) [cytosol] → ADP [cytosol] + H+ [cytosol] + Phosphate [cytosol] + Phosphatidylglycerol (dihexadec-9-enoyl, n-C16:1) [periplasm]
   Genes: WP_084562611.1 or WP_084563178.1

52. Phosphatidylglycerol transport via ABC system (n-C18:0, periplasm) (PG180abcpp)
   ATP [cytosol] + H2O [cytosol] + Phosphatidylglycerol (dioctadecanoyl, n-C18:0) [cytosol] → ADP [cytosol] + H+ [cytosol] + Phosphate [cytosol] + Phosphatidylglycerol (dioctadecanoyl, n-C18:0) [periplasm]
   Genes: WP_084562611.1 or WP_084563178.1

53. Phosphatidylglycerophosphate transport via ABC system (n-C16:0, periplasm) (PGP160abcpp)
   ATP [cytosol] + H2O [cytosol] + Phosphatidylglycerophosphate (dihexadecanoyl, n-C16:0) [cytosol] → ADP [cytosol] + H+ [cytosol] + Phosphate [cytosol] + Phosphatidylglycerophosphate (dihexadecanoyl, n-C16:0) [periplasm]
   Genes: WP_075724153.1 or WP_084562611.1 or WP_084563178.1

54. Protoheme transport via ABC system (periplasm) (PHEMEabcpp), EC 3.6.3.41
   ATP [cytosol] + H2O [cytosol] + Protoheme [cytosol] → ADP [cytosol] + H+ [cytosol] + Phosphate [cytosol] + Protoheme [periplasm]

55. Na+/Propionate symporter (periplasm) (PPAt4pp)
   Sodium [periplasm] + Propionate (n-C3:0) [periplasm] → Sodium [cytosol] + Propionate (n-C3:0) [cytosol]
   Genes: WP_075728398.1

56. L-Prolinylglycine (Pro-Gly) transport via ABC system (periplasm) (PROGLYabcpp)
   ATP [cytosol] + H2O [cytosol] + L-Prolinylglycine [periplasm] → ADP [cytosol] + H+ [cytosol] + Phosphate [cytosol] + L-Prolinylglycine [cytosol]
   Genes: WP_075726577.1 and WP_075726582.1 and WP_084562898.1 and WP_084562976.1 and WP_084563217.1

57. L-proline reversible transport via proton symport (periplasm) (PROt2rpp)
   H+ [periplasm] + L-Proline [periplasm] ⇌ H+ [cytosol] + L-Proline [cytosol]
   Genes: WP_075728336.1

58. Na+/Proline-L symporter (periplasm) (PROt4pp)
   Sodium [periplasm] + L-Proline [periplasm] → Sodium [cytosol] + L-Proline [cytosol]
   Genes: WP_075728398.1

59. D-ribose transport via ABC system (periplasm) (RIBabcpp), EC 3.6.3.17
   ATP [cytosol] + H2O [cytosol] + D-Ribose [periplasm] → ADP [cytosol] + H+ [cytosol] + Phosphate [cytosol] + D-Ribose [cytosol]
   Genes: WP_075725382.1

60. Salmochelin S4 transport via ABC system periplasm (SALCHS4abcpp)
   ATP [cytosol] + H2O [cytosol] + Salmochelin-S4 [cytosol] → ADP [cytosol] + H+ [cytosol] + Phosphate [cytosol] + Salmochelin-S4 [periplasm]
   Genes: WP_075728392.1

61. Shikimate transport in via proton symport (periplasm) (SKMt2pp)
   H+ [periplasm] + Shikimate [periplasm] → H+ [cytosol] + Shikimate [cytosol]
   Genes: WP_075727094.1

62. Uracil transport in via proton symport (periplasm) (URAt2pp)
   H+ [periplasm] + Uracil [periplasm] → H+ [cytosol] + Uracil [cytosol]
   Genes: WP_075726490.1

63. L-arabinose transport via proton symport (periplasm) (ARBt2rpp)
   L-Arabinose [periplasm] + H+ [periplasm] ⇌ L-Arabinose [cytosol] + H+ [cytosol]

64. L-arabinose transport via proton antiport (periplasm) (ARBt3ipp)
   L-Arabinose [cytosol] + H+ [periplasm] → H+ [cytosol] + L-Arabinose [periplasm]
   Genes: WP_084563136.1

65. L-arginine transport via ABC system (periplasm) (ARGabcpp), EC 3.6.3.21
   ATP [cytosol] + H2O [cytosol] + L-Arginine [periplasm] → ADP [cytosol] + L-Arginine [cytosol] + H+ [cytosol] + Phosphate [cytosol]
   Genes: WP_075725956.1 and WP_075725958.1

66. L-arginine transport out via proton antiport (cytoplasm to periplasm) (ARGt3pp)
   L-Arginine [cytosol] + H+ [periplasm] → H+ [cytosol] + L-Arginine [periplasm]
   Genes: WP_075725874.1

67. D-arabinose transport via proton symport (periplasm) (DARBt2rpp)
   H+ [periplasm] + D Arabinose [periplasm] → H+ [cytosol] + D Arabinose [cytosol]

68. D-arabinose transport via proton antiport (periplasm) (DARBt3ipp)
   H+ [periplasm] + D Arabinose [cytosol] → H+ [cytosol] + D Arabinose [periplasm]
   Genes: WP_075725416.1 or WP_084563136.1

69. Glutathione export via ABC system (cytoplasm to periplasm) (GTHRDabc2pp)
   ATP [cytosol] + Reduced glutathione [cytosol] + H2O [cytosol] → ADP [cytosol] + H+ [cytosol] + Phosphate [cytosol] + Reduced glutathione [periplasm]
   Genes: WP_075724153.1

70. Reduced glutathione via ABC system (periplasm) (GTHRDabcpp)
   ATP [cytosol] + H2O [cytosol] + Reduced glutathione [periplasm] → ADP [cytosol] + Reduced glutathione [cytosol] + H+ [cytosol] + Phosphate [cytosol]
   Genes: (WP_075725617.1 and WP_075726582.1 and WP_075727044.1 and WP_084562976.1) or (WP_075725617.1 and WP_075727044.1 and WP_084562976.1 and WP_084563237.1) or (WP_075726582.1 and WP_075726655.1 and WP_075727044.1 and WP_084562976.1) or (WP_075726655.1 and WP_075727044.1 and WP_084562976.1 and WP_084563237.1)

71. Lactose transport via proton aniport (periplasm) (LCTSt3ipp)
   Lactose [cytosol] + H+ [periplasm] → H+ [cytosol] + Lactose [periplasm]
   Genes: WP_084563136.1

72. Lactose transport via proton symport (periplasm) (LCTStpp)
   H+ [periplasm] + Lactose [periplasm] ⇌ H+ [cytosol] + Lactose [cytosol]

73. L-lysine transport via ABC system (periplasm) (LYSabcpp), EC 3.6.3.21
   ATP [cytosol] + H2O [cytosol] + L-Lysine [periplasm] → ADP [cytosol] + H+ [cytosol] + L-Lysine [cytosol] + Phosphate [cytosol]
   Genes: WP_075725956.1 and WP_075725958.1

74. L-lysine transport out via proton antiport (cytoplasm to periplasm) (LYSt3pp)
   L-Lysine [cytosol] + H+ [periplasm] → H+ [cytosol] + L-Lysine [periplasm]
   Genes: WP_075725874.1

75. L-lysine transport in via proton symport (periplasm) (LYSt2pp)
   H+ [periplasm] + L-Lysine [periplasm] → H+ [cytosol] + L-Lysine [cytosol]
   Genes: WP_075724703.1

76. Melibiose transport in via symport (periplasm) (MELIBt2pp)
   H+ [periplasm] + Melibiose [periplasm] → H+ [cytosol] + Melibiose [cytosol]

77. Melibiose transport in via antiport (periplasm) (MELIBt3ipp)
   Melibiose [cytosol] + H+ [periplasm] → H+ [cytosol] + Melibiose [periplasm]
   Genes: WP_084563136.1

78. L-threonine efflux transport via proton antiport (periplasm) (THRt2pp)
   L-Threonine [cytosol] + H+ [periplasm] → H+ [cytosol] + L-Threonine [periplasm]
   Genes: WP_075724237.1 or WP_084563221.1

79. L-threonine reversible transport via proton symport (periplasm) (THRt2rpp)
   H+ [periplasm] + L-Threonine [periplasm] ⇌ H+ [cytosol] + L-Threonine [cytosol]

Genes: WP_075727936.1, WP_075725634.1, WP_075728541.1, WP_075725281.1, WP_084563136.1, WP_075725956.1, WP_075725958.1, WP_075725874.1, WP_084562956.1, WP_075725277.1, WP_075726577.1, WP_075726582.1, WP_084562898.1, WP_084562976.1, WP_084563217.1, WP_084562974.1, WP_075728336.1, WP_075725416.1, WP_075725746.1, WP_075726990.1, WP_075728392.1, WP_075724303.1, WP_075724153.1, WP_075725617.1, WP_075727044.1, WP_084563237.1, WP_075726655.1, WP_075725228.1, WP_075725998.1, WP_075724703.1, WP_084562611.1, WP_084563178.1, WP_075728398.1, WP_075725382.1, WP_075727094.1, WP_075724237.1, WP_084563221.1, WP_075726490.1